Organism: Guyparkeria halophila sp2, genome GCF_009734265.1 (Gammaproteobacteria); 6 of 9 orthologous groups of one pathway present.

- NadB, Aspartate oxidase (COG0029; EC 1.4.3.16): GM160_RS05645 (WP_136866936.1, 556 aa)
- NadA, Quinolinate synthase (COG0379; EC 2.5.1.72): GM160_RS00795 (WP_156227420.1, 368 aa)
- NadC, Nicotinate-nucleotide pyrophosphorylase (COG0157; EC 2.4.2.19): GM160_RS10985 (WP_156575098.1, 278 aa)
- NadD, Nicotinate mononucleotide adenylyltransferase (COG1057; EC 2.7.7.18): GM160_RS07765 (WP_156574346.1, 201 aa)
- NadE, NAD+ synthase (COG0171; EC 6.3.1.5): GM160_RS10840 (WP_231505770.1, 562 aa)
- PncC, Nicotinamide mononucleotide deamidase (COG1546; EC 3.5.1.42): GM160_RS04875 (WP_156573601.1, 201 aa)
Not found in this genome: PncB (COG1488), NadR (COG1056), NadR3 (COG3172)

Pathway or system: NAD biosynthesis.
